MapMan bin: Vesicle trafficking > multi-pathway trafficking regulation > vesicle tethering > RAB-GTPase activation > RAB-GTPase-activating protein (RAB-GAP)
Species: Zea mays
Database: MapMan bin assignment (MapMan store resource 537)
Identifier: 22.5.2.2.1
Parent bin: Vesicle trafficking > multi-pathway trafficking regulation > vesicle tethering > RAB-GTPase activation

Genes assigned to this bin (23):
- LOC100193197 (Ypt/Rab-GAP domain of gyp1p superfamily protein)
- LOC100193786 (uncharacterized LOC100193786)
- LOC100216563 (Ypt/Rab-GAP domain of gyp1p superfamily protein)
- LOC100217192 (uncharacterized LOC100217192)
- LOC100272252 (USP6-like protein)
- LOC100272273 (uncharacterized LOC100272273)
- LOC100272859 (uncharacterized LOC100272859)
- LOC100277201 (uncharacterized LOC100277201)
- LOC100278125 (uncharacterized LOC100278125)
- LOC100279771 (Ypt/Rab-GAP domain of gyp1p superfamily protein)
- LOC100281478 (TBC domain containing protein)
- LOC100281686 (uncharacterized LOC100281686)
- LOC100282248 (TBC domain containing protein)
- LOC100286052 (TBC1 domain family member 22A)
- LOC100304435 (Ypt/Rab-GAP domain of gyp1p superfamily protein)
- LOC103626094 (GTPase-activating protein gyp7)
- LOC103630445 (TBC1 domain family member 10B)
- LOC103633061 (GTPase-activating protein gyp7)
- LOC103634483 (ecotropic viral integration site 5 protein homolog)
- LOC103639286 (ecotropic viral integration site 5 protein homolog)
- LOC103642476 (TBC1 domain family member 5 homolog B)
- LOC103649936 (small G protein signaling modulator 1)
- LOC103651042 (TBC1 domain family member 8B)
